Protoporphyrin-IX biosynthesis in Schumannella soli

Class: Porphyrin-containing compound metabolism. Proteins placed by automatic annotation (unreviewed entries).

Sub-pathway: 5-aminolevulinate from L-glutamyl-tRNA(Glu)
Step 1 of 2: glutamyl-tRNA reductase (EC 1.2.1.70). Genes: hemA (FJ657_04815, A0A506Y7V6)
  (S)-4-amino-5-oxopentanoate + tRNA(Glu) + NADP(+) = L-glutamyl-tRNA(Glu) + NADPH + H(+) [RHEA:12344]
Step 2 of 2: glutamate-1-semialdehyde 2,1-aminomutase (EC 5.4.3.8). Genes: hemL (FJ657_04870, A0A506Y7B8)
  (S)-4-amino-5-oxopentanoate = 5-aminolevulinate [RHEA:14265]

Sub-pathway: coproporphyrinogen-III from 5-aminolevulinate
Step 1 of 4: porphobilinogen synthase (EC 4.2.1.24). Genes: hemB (FJ657_04865, A0A506XYX8)
  2 5-aminolevulinate = porphobilinogen + 2 H2O + H(+) [RHEA:24064]
Step 3 of 4: uroporphyrinogen-III synthase (EC 4.2.1.75). Genes: FJ657_04860 (A0A506Y906)
  hydroxymethylbilane = uroporphyrinogen III + H2O [RHEA:18965]
Step 4 of 4: uroporphyrinogen decarboxylase (EC 4.1.1.37). Genes: hemE (FJ657_04820, A0A506XYG3)
  uroporphyrinogen III + 4 H(+) = coproporphyrinogen III + 4 CO2 [RHEA:19865]
